# Ctsb
Organism: Mus musculus (translated from human by orthology)
Modification: cleavage
Protein name: Cathepsin B

Substrates and sites (the sources may list a subunit or partner of the modifying enzyme):
Igf1: Lys113 [HPRD; PMID 16051222]; Pro114 [HPRD; PMID 16051222]; Lys116 [HPRD; PMID 16051222]; Ala117 [HPRD; PMID 16051222]